MapMan bin: Amino acid metabolism > biosynthesis > aspartate family > aspartate-derived amino acids > isoleucine > acetolactate synthase complex > regulatory subunit
Species: Zostera marina
Database: MapMan bin assignment (PLAZA 5.0)
Identifier: 4.1.2.2.8.3.2
Parent bin: Amino acid metabolism > biosynthesis > aspartate family > aspartate-derived amino acids > isoleucine > acetolactate synthase complex

Genes assigned to this bin (1):
- Zosma05g01530
